A KEGG organism pathway
Organism: Paracoccus liaowanqingii (Prokaryotes > Bacteria > Alphaproteobacteria > Paracoccus)
Derived from the reference map by orthology, which does not show that the pathway is active here.
Only part of this genome's gene assignments is listed here.

Interactions and regulation (reference wiring, genes placed by orthology):
bla inhibits beta-Lactam antibiotics.
beta-Lactam antibiotics inhibits E4191_08235 [mrcA], mrdA, E4191_03415 [ftsI] and the complex of E4191_09580 [acrB]/E4191_16840 [acrB] + E4191_12790 [tolC].
beta-Lactam antibiotics indirectly activates oppB group (oppB, oppD, E4191_07875 [oppA], E4191_07885 [oppC], E4191_07895 [oppF]).
oppB group indirectly activates E4191_13445 [nagZ].

Genes:
E4191_13445: glycoside hydrolase family 3 protein [K01207; EC 3.2.1.52]
E4191_03415: penicillin-binding protein 2 [K03587; EC 3.4.16.4]
E4191_08235: PBP1A family penicillin-binding protein [K05366; EC 2.4.99.28, 3.4.16.4]
mrdA (E4191_13315): penicillin-binding protein 2 [K05515; EC 3.4.16.4]
E4191_07895: ATP-binding cassette domain-containing protein [K10823]
E4191_12790: TolC family outer membrane protein [K12340]
E4191_07875: peptide ABC transporter substrate-binding protein [K15580]
oppB (E4191_07880): oligopeptide ABC transporter permease OppB [K15581]
E4191_07885: ABC transporter permease subunit [K15582]
oppD (E4191_07890): oligopeptide ABC transporter ATP-binding protein OppD [K15583]
bla (E4191_17110): beta-lactamase class A [K17836; EC 3.5.2.6]
E4191_09580: efflux RND transporter permease subunit [K18138]
E4191_16840: efflux RND transporter permease subunit [K18138]

Name of this pathway: beta-Lactam resistance - Paracoccus liaowanqingii
KEGG pathway plia01501
Class: Human Diseases > Drug resistance: antimicrobial
